UDP-N-acetyl-alpha-D-glucosamine biosynthesis in Microcella alkaliphila

Class: Nucleotide-sugar biosynthesis. Proteins placed by automatic annotation (unreviewed entries).

Sub-pathway: UDP-N-acetyl-alpha-D-glucosamine from N-acetyl-alpha-D-glucosamine 1-phosphate
Step 1 of 1: UDP-N-acetylglucosamine diphosphorylase (EC 2.7.7.23); glucosamine-1-phosphate N-acetyltransferase (EC 2.3.1.157). Genes: glmU (EV140_0803, A0A4Q7TRP6)
  N-acetyl-alpha-D-glucosamine 1-phosphate + UTP + H(+) = UDP-N-acetyl-alpha-D-glucosamine + diphosphate [RHEA:13509]
  alpha-D-glucosamine 1-phosphate + acetyl-CoA = N-acetyl-alpha-D-glucosamine 1-phosphate + CoA + H(+) [RHEA:13725]
